glycine biosynthesis IV

Organism: Listeria monocytogenes 10403S
Source: 10403s_RastCyc 1.0.2.1
This pathway was predicted computationally in this organism.

Reactions in order:
1. L-threonine => acetaldehyde + glycine (EC 4.1.2.5; THREONINE-ALDOLASE-RXN)
   enzyme: FIG000679: Low-specificity L-threonine aldolase (EC 4.1.2.5), encoded by LMRG_00002

Genes (1): LMRG_00002

Identifier: GLYSYN-THR-PWY
Pathway class: Glycine Biosynthesis
Linked pathways: L-threonine -> threonine biosynthesis
Evidence: computational
